AGORA2 Stenotrophomonas maltophilia ATCC 19867: Fatty acid synthesis
Organism: Stenotrophomonas maltophilia ATCC 19867
111 reactions and 17 genes.

1. 3-oxoacyl-[acyl-carrier-protein] synthase (n-C10:0), EC 2.3.1.41
   proton + Malonyl-[acyl-carrier protein] + Octanoyl-ACP (n-C8:0ACP) -> 3-Oxodecanoyl-[acyl-carrier protein] + acyl carrier protein + Carbon dioxide  (cytosol)
   Genes: (G370_RS0104215 and fabF) or fabB

2. 3-oxoacyl-[acyl-carrier-protein] reductase (n-C10:0), EC 1.1.1.100
   3-Oxodecanoyl-[acyl-carrier protein] + proton + Nicotinamide adenine dinucleotide phosphate - reduced <-> (R)-3-Hydroxydecanoyl-[acyl-carrier protein] + Nicotinamide adenine dinucleotide phosphate  (cytosol)
   Genes: fabG

3. acyl-[acyl-carrier-protein] synthetase  (n-C12:0), EC 6.2.1.20
   acyl carrier protein + ATP + laurate -> AMP + Dodecanoyl-ACP (n-C12:0ACP) + Diphosphate  (cytosol)

4. 3-oxoacyl-[acyl-carrier-protein] synthase (n-C14:0), EC 2.3.1.41
   Dodecanoyl-ACP (n-C12:0ACP) + proton + Malonyl-[acyl-carrier protein] -> 3-Oxotetradecanoyl-[acyl-carrier protein] + acyl carrier protein + Carbon dioxide  (cytosol)
   Genes: (G370_RS0104215 and fabF) or fabB

5. 3-oxoacyl-[acyl-carrier-protein] reductase (n-C14:0), EC 1.1.1.100
   3-Oxotetradecanoyl-[acyl-carrier protein] + proton + Nicotinamide adenine dinucleotide phosphate - reduced <-> (R)-3-Hydroxytetradecanoyl-[acyl-carrier protein] + Nicotinamide adenine dinucleotide phosphate  (cytosol)
   Genes: fabG

6. 10-methyl-undecanoyl-ACPmalonyl-[acyl-carrier-protein] C-acyltransferase (decarboxylating), EC 2.3.1.41
   10-methyl-undecanoyl-ACP + proton + Malonyl-[acyl-carrier protein] -> 12-methyl-3-oxo-tridecanoyl-ACP + acyl carrier protein + Carbon dioxide  (cytosol)
   Genes: G370_RS0104215 and fabF

7. 12-methyl-3-oxo-tridecanoyl-ACPNADP+ oxidoreductase, EC 1.1.1.100
   12-methyl-3-oxo-tridecanoyl-ACP + proton + Nicotinamide adenine dinucleotide phosphate - reduced <-> 12-methyl-3-hydroxy-tridecanoyl-ACP + Nicotinamide adenine dinucleotide phosphate  (cytosol)
   Genes: fabG

8. 3-oxoacyl-[acyl-carrier-protein] synthase (n-C12:0), EC 2.3.1.41
   Decanoyl-ACP (n-C10:0ACP) + proton + Malonyl-[acyl-carrier protein] -> 3-Oxododecanoyl-[acyl-carrier protein] + acyl carrier protein + Carbon dioxide  (cytosol)
   Genes: (fabF and G370_RS0104215) or fabB

9. 3-oxoacyl-[acyl-carrier-protein] reductase (n-C12:0), EC 1.1.1.100
   3-Oxododecanoyl-[acyl-carrier protein] + proton + Nicotinamide adenine dinucleotide phosphate - reduced <-> (R)-3-Hydroxydodecanoyl-[acyl-carrier protein] + Nicotinamide adenine dinucleotide phosphate  (cytosol)
   Genes: fabG

10. 12-methyl-tridecanoyl-ACPmalonyl-[acyl-carrier-protein] C-acyltransferase (decarboxylating), EC 2.3.1.41
   12-methyl-tridecanoyl-ACP + proton + Malonyl-[acyl-carrier protein] -> 14-methyl-3-oxo-pentadecanoyl-ACP + acyl carrier protein + Carbon dioxide  (cytosol)
   Genes: fabF and G370_RS0104215

11. 14-methyl-3-oxo-pentadecanoyl-ACPNADP+ oxidoreductase, EC 1.1.1.100
   14-methyl-3-oxo-pentadecanoyl-ACP + proton + Nicotinamide adenine dinucleotide phosphate - reduced <-> 14-methyl-3-hydroxy-pentadecanoyl-ACP + Nicotinamide adenine dinucleotide phosphate  (cytosol)
   Genes: fabG

12. 3-oxoacyl-[acyl-carrier-protein] synthase (n-C16:0), EC 2.3.1.41
   proton + Malonyl-[acyl-carrier protein] + Myristoyl-ACP (n-C14:0ACP) -> 3-Oxohexadecanoyl-[acyl-carrier protein] + acyl carrier protein + Carbon dioxide  (cytosol)
   Genes: (fabF and G370_RS0104215) or fabB

13. 3-oxoacyl-[acyl-carrier-protein] reductase (n-C16:0), EC 1.1.1.100
   3-Oxohexadecanoyl-[acyl-carrier protein] + proton + Nicotinamide adenine dinucleotide phosphate - reduced <-> R-3-hydroxypalmitoyl-[acyl-carrier protein] + Nicotinamide adenine dinucleotide phosphate  (cytosol)
   Genes: fabG

14. 3-oxoacyl-[acyl-carrier-protein] synthase (n-C18:0), EC 2.3.1.41
   proton + Malonyl-[acyl-carrier protein] + Palmitoyl-ACP (n-C16:0ACP) -> 3-Oxooctadecanoyl-[acyl-carrier protein] + acyl carrier protein + Carbon dioxide  (cytosol)
   Genes: fabF and G370_RS0104215

15. 3-oxoacyl-[acyl-carrier-protein] reductase (n-C18:0), EC 1.1.1.100
   3-Oxooctadecanoyl-[acyl-carrier protein] + proton + Nicotinamide adenine dinucleotide phosphate - reduced <-> (R)-3-Hydroxyoctadecanoyl-[acyl-carrier protein] + Nicotinamide adenine dinucleotide phosphate  (cytosol)
   Genes: fabG

16. 2-methylpropionyl-ACPmalonyl-[acyl-carrier-protein] C-acyltransferase (decarboxylating), EC 2.3.1.41
   2-methylpropionyl-ACP,isobutyryl-ACP + proton + Malonyl-[acyl-carrier protein] -> 4-methyl-3-oxo-pentanoyl-ACP + acyl carrier protein + Carbon dioxide  (cytosol)
   Genes: G370_RS0104215 and fabF

17. 4-methyl-3-oxo-pentanoyl-ACPNADP+ oxidoreductase, EC 1.1.1.100
   4-methyl-3-oxo-pentanoyl-ACP + proton + Nicotinamide adenine dinucleotide phosphate - reduced <-> 4-methyl-3-hydroxy-pentanoyl-ACP + Nicotinamide adenine dinucleotide phosphate  (cytosol)
   Genes: fabG

18. 3-methylbutanoyl-ACPmalonyl-[acyl-carrier-protein] C-acyltransferase (decarboxylating), EC 2.3.1.41
   3-methylbutanoyl-ACP,isovaleryl-ACP + proton + Malonyl-[acyl-carrier protein] -> 5-methyl-3-oxo-hexanoyl-ACP + acyl carrier protein + Carbon dioxide  (cytosol)
   Genes: G370_RS0104215 and fabF

19. 5-methyl-3-oxo-hexanoyl-ACPNADP+ oxidoreductase, EC 1.1.1.100
   5-methyl-3-oxo-hexanoyl-ACP + proton + Nicotinamide adenine dinucleotide phosphate - reduced <-> 5-methyl-3-hydroxy-hexanoyl-ACP + Nicotinamide adenine dinucleotide phosphate  (cytosol)
   Genes: fabG

20. 5-methyl-3-hydroxy-hexanoyl-ACP hydro-lyase, EC 4.2.1.59
   5-methyl-3-hydroxy-hexanoyl-ACP -> 5-methyl-trans-hex-2-enoyl-ACP + Water  (cytosol)

21. 5mthex2eACP[c][e]:nad[c]P+ oxidoreductase (A-specific), EC 1.3.1.10
   5-methyl-trans-hex-2-enoyl-ACP + proton + Nicotinamide adenine dinucleotide phosphate - reduced -> 5-methyl-hexanoyl-ACP + Nicotinamide adenine dinucleotide phosphate  (cytosol)

22. 5-methyl-hexanoyl-ACPmalonyl-[acyl-carrier-protein] C-acyltransferase (decarboxylating), EC 2.3.1.41
   5-methyl-hexanoyl-ACP + proton + Malonyl-[acyl-carrier protein] -> 7-methyl-3-oxo-octanoyl-ACP + acyl carrier protein + Carbon dioxide  (cytosol)
   Genes: G370_RS0104215 and fabF

23. 7-methyl-3-oxo-octanoyl-ACPNADP+ oxidoreductase, EC 1.1.1.100
   7-methyl-3-oxo-octanoyl-ACP + proton + Nicotinamide adenine dinucleotide phosphate - reduced <-> 7-methyl-3-hydroxy-octanoyl-ACP + Nicotinamide adenine dinucleotide phosphate  (cytosol)
   Genes: fabG

24. 7-methyl-3-hydroxy-octanoyl-ACP hydro-lyase, EC 4.2.1.59
   7-methyl-3-hydroxy-octanoyl-ACP -> 7-methyl-trans-oct-2-enoyl-ACP + Water  (cytosol)

25. 7mtoct2eACP[c][e]:nad[c]P+ oxidoreductase (A-specific), EC 1.3.1.10
   7-methyl-trans-oct-2-enoyl-ACP + proton + Nicotinamide adenine dinucleotide phosphate - reduced -> 7-methyl-octanoyl-ACP + Nicotinamide adenine dinucleotide phosphate  (cytosol)

26. 7-methyl-octanoyl-ACPmalonyl-[acyl-carrier-protein] C-acyltransferase (decarboxylating), EC 2.3.1.41
   7-methyl-octanoyl-ACP + proton + Malonyl-[acyl-carrier protein] -> 9-methyl-3-oxo-decanoyl-ACP + acyl carrier protein + Carbon dioxide  (cytosol)
   Genes: fabF and G370_RS0104215

27. 9-methyl-3-oxo-decanoyl-ACPNADP+ oxidoreductase, EC 1.1.1.100
   9-methyl-3-oxo-decanoyl-ACP + proton + Nicotinamide adenine dinucleotide phosphate - reduced <-> 9-methyl-3-hydroxy-decanoyl-ACP + Nicotinamide adenine dinucleotide phosphate  (cytosol)
   Genes: fabG

28. 9-methyl-3-hydroxy-decanoyl-ACP hydro-lyase, EC 4.2.1.59
   9-methyl-3-hydroxy-decanoyl-ACP -> 9-methyl-trans-dec-2-enoyl-ACP + Water  (cytosol)

29. 9-methyl-trans-dec-2-enoyl-ACPNAD+ oxidoreductase (A-specific), EC 1.3.1.9
   9-methyl-trans-dec-2-enoyl-ACP + proton + Nicotinamide adenine dinucleotide - reduced -> 9-methyl-decanoyl-ACP + Nicotinamide adenine dinucleotide  (cytosol)

30. 9-methyl-decanoyl-ACPmalonyl-[acyl-carrier-protein] C-acyltransferase (decarboxylating), EC 2.3.1.41
   9-methyl-decanoyl-ACP + proton + Malonyl-[acyl-carrier protein] -> 11-methyl-3-oxo-dodecanoyl-ACP + acyl carrier protein + Carbon dioxide  (cytosol)
   Genes: G370_RS0104215 and fabF

31. 11-methyl-3-oxo-dodecanoyl-ACPNADP+ oxidoreductase, EC 1.1.1.100
   11-methyl-3-oxo-dodecanoyl-ACP + proton + Nicotinamide adenine dinucleotide phosphate - reduced <-> 11-methyl-3-hydroxy-dodecanoyl-ACP + Nicotinamide adenine dinucleotide phosphate  (cytosol)
   Genes: fabG

32. 11-methyl-3-hydroxy-dodecanoyl-ACP hydro-lyase, EC 4.2.1.59
   11-methyl-3-hydroxy-dodecanoyl-ACP -> 11-methyl-trans-dodec-2-enoyl-ACP + Water  (cytosol)

33. 11-methyl-trans-dodec-2-enoyl-ACPNAD+ oxidoreductase (A-specific), EC 1.3.1.9
   11-methyl-trans-dodec-2-enoyl-ACP + proton + Nicotinamide adenine dinucleotide - reduced -> 11-methyl-dodecanoyl-ACP + Nicotinamide adenine dinucleotide  (cytosol)

34. 11-methyl-dodecanoyl-ACPmalonyl-[acyl-carrier-protein] C-acyltransferase (decarboxylating), EC 2.3.1.41
   11-methyl-dodecanoyl-ACP + proton + Malonyl-[acyl-carrier protein] -> 13-methyl-3-oxo-tetra-decanoyl-ACP + acyl carrier protein + Carbon dioxide  (cytosol)
   Genes: G370_RS0104215 and fabF

35. 13-methyl-3-oxo-tetra-decanoyl-ACPNADP+ oxidoreductase, EC 1.1.1.100
   13-methyl-3-oxo-tetra-decanoyl-ACP + proton + Nicotinamide adenine dinucleotide phosphate - reduced <-> 13-methyl-3-hydroxy-tetra-decanoyl-ACP + Nicotinamide adenine dinucleotide phosphate  (cytosol)
   Genes: fabG

36. 13-methyl-3-hydroxy-tetra-decanoyl-ACP hydro-lyase, EC 4.2.1.59
   13-methyl-3-hydroxy-tetra-decanoyl-ACP -> 13-methyl-trans-tetra-dec-2-enoyl-ACP + Water  (cytosol)

37. 13-methyl-trans-tetra-dec-2-enoyl-ACPNAD+ oxidoreductase (A-specific), EC 1.3.1.9
   13-methyl-trans-tetra-dec-2-enoyl-ACP + proton + Nicotinamide adenine dinucleotide - reduced -> 13-methyl-tetra-decanoyl-ACP + Nicotinamide adenine dinucleotide  (cytosol)

38. 13-methyl-tetra-decanoyl-ACPmalonyl-[acyl-carrier-protein] C-acyltransferase (decarboxylating), EC 2.3.1.41
   13-methyl-tetra-decanoyl-ACP + proton + Malonyl-[acyl-carrier protein] -> 15-methyl-3-oxo-hexa-decanoyl-ACP + acyl carrier protein + Carbon dioxide  (cytosol)
   Genes: fabF and G370_RS0104215

39. 15-methyl-3-oxo-hexa-decanoyl-ACPNADP+ oxidoreductase, EC 1.1.1.100
   15-methyl-3-oxo-hexa-decanoyl-ACP + proton + Nicotinamide adenine dinucleotide phosphate - reduced <-> 15-methyl-3-hydroxy-hexa-decanoyl-ACP + Nicotinamide adenine dinucleotide phosphate  (cytosol)
   Genes: fabG

40. 15-methyl-3-hydroxy-hexa-decanoyl-ACP hydro-lyase, EC 4.2.1.59
   15-methyl-3-hydroxy-hexa-decanoyl-ACP -> 15-methyl-trans-hexa-dec-2-enoyl-ACP + Water  (cytosol)

41. 15mtpalm2eACP[c][e]:nad[c]P+ oxidoreductase (A-specific), EC 1.3.1.10
   15-methyl-trans-hexa-dec-2-enoyl-ACP + proton + Nicotinamide adenine dinucleotide phosphate - reduced -> 15-methyl-hexa-decanoyl-ACP + Nicotinamide adenine dinucleotide phosphate  (cytosol)

42. 4-methyl-3-oxo-hexanoyl-ACPmalonyl-[acyl-carrier-protein] C-acyltransferase (decarboxylating), EC 2.3.1.41
   2-methylbutanoyl-ACP,2-methylbutyryl-ACP + proton + Malonyl-[acyl-carrier protein] -> 4-methyl-3-oxo-hexanoyl-ACP + acyl carrier protein + Carbon dioxide  (cytosol)
   Genes: fabF and G370_RS0104215

43. 4-methyl-3-oxo-hexanoyl-ACPNADP+ oxidoreductase, EC 1.1.1.100
   4-methyl-3-oxo-hexanoyl-ACP + proton + Nicotinamide adenine dinucleotide phosphate - reduced <-> 4-methyl-3-hydroxy-hexanoyl-ACP + Nicotinamide adenine dinucleotide phosphate  (cytosol)
   Genes: fabG

44. 4-methyl-3-hydroxy-hexanoyl-ACP hydro-lyase, EC 4.2.1.59
   4-methyl-3-hydroxy-hexanoyl-ACP -> 4-methyl-trans-hex-2-enoyl-ACP + Water  (cytosol)

45. 4mthex2eACP[c][e]:nad[c]P+ oxidoreductase (A-specific), EC 1.3.1.10
   4-methyl-trans-hex-2-enoyl-ACP + proton + Nicotinamide adenine dinucleotide phosphate - reduced -> 4-methyl-hexanoyl-ACP + Nicotinamide adenine dinucleotide phosphate  (cytosol)

46. 4-methyl-hexanoyl-ACPmalonyl-[acyl-carrier-protein] C-acyltransferase (decarboxylating), EC 2.3.1.41
   4-methyl-hexanoyl-ACP + proton + Malonyl-[acyl-carrier protein] -> 6-methyl-3-oxo-octanoyl-ACP + acyl carrier protein + Carbon dioxide  (cytosol)
   Genes: fabF and G370_RS0104215

47. 6-methyl-3-oxo-octanoyl-ACPNADP+ oxidoreductase, EC 1.1.1.100
   6-methyl-3-oxo-octanoyl-ACP + proton + Nicotinamide adenine dinucleotide phosphate - reduced <-> 6-methyl-3-hydroxy-octanoyl-ACP + Nicotinamide adenine dinucleotide phosphate  (cytosol)
   Genes: fabG

48. 6-methyl-3-hydroxy-octanoyl-ACP hydro-lyase, EC 4.2.1.59
   6-methyl-3-hydroxy-octanoyl-ACP -> 6-methyl-trans-oct-2-enoyl-ACP + Water  (cytosol)

49. 6-methyl-trans-oct-2-enoyl-ACPNAD+ oxidoreductase (A-specific), EC 1.3.1.9
   6-methyl-trans-oct-2-enoyl-ACP + proton + Nicotinamide adenine dinucleotide - reduced -> 6-methyl-octanoyl-ACP + Nicotinamide adenine dinucleotide  (cytosol)

50. 6-methyl-octanoyl-ACPmalonyl-[acyl-carrier-protein] C-acyltransferase (decarboxylating), EC 2.3.1.41
   6-methyl-octanoyl-ACP + proton + Malonyl-[acyl-carrier protein] -> 8-methyl-3-oxo-decanoyl-ACP + acyl carrier protein + Carbon dioxide  (cytosol)
   Genes: G370_RS0104215 and fabF

51. 8-methyl-3-oxo-decanoyl-ACPNADP+ oxidoreductase, EC 1.1.1.100
   8-methyl-3-oxo-decanoyl-ACP + proton + Nicotinamide adenine dinucleotide phosphate - reduced <-> 8-methyl-3-hydroxy-decanoyl-ACP + Nicotinamide adenine dinucleotide phosphate  (cytosol)
   Genes: fabG

52. 8-methyl-3-hydroxy-decanoyl-ACP hydro-lyase, EC 4.2.1.59
   8-methyl-3-hydroxy-decanoyl-ACP -> 8-methyl-trans-dec-2-enoyl-ACP + Water  (cytosol)

53. 8-methyl-trans-dec-2-enoyl-ACPNAD+ oxidoreductase (A-specific), EC 1.3.1.9
   8-methyl-trans-dec-2-enoyl-ACP + proton + Nicotinamide adenine dinucleotide - reduced -> 8-methyl-decanoyl-ACP + Nicotinamide adenine dinucleotide  (cytosol)

54. 8-methyl-decanoyl-ACPmalonyl-[acyl-carrier-protein] C-acyltransferase (decarboxylating), EC 2.3.1.41
   8-methyl-decanoyl-ACP + proton + Malonyl-[acyl-carrier protein] -> 10-methyl-3-oxo-dodecanoyl-ACP + acyl carrier protein + Carbon dioxide  (cytosol)
   Genes: fabF and G370_RS0104215

55. 10-methyl-3-oxo-dodecanoyl-ACPNADP+ oxidoreductase, EC 1.1.1.100
   10-methyl-3-oxo-dodecanoyl-ACP + proton + Nicotinamide adenine dinucleotide phosphate - reduced <-> 10-methyl-3-hydroxy-dodecanoyl-ACP + Nicotinamide adenine dinucleotide phosphate  (cytosol)
   Genes: fabG

56. 10-methyl-3-hydroxy-dodecanoyl-ACP hydro-lyase, EC 4.2.1.59
   10-methyl-3-hydroxy-dodecanoyl-ACP -> 10-methyl-trans-dodec-2-enoyl-ACP + Water  (cytosol)

57. 10mtddec2eACP[c][e]:nad[c]P+ oxidoreductase (A-specific), EC 1.3.1.10
   10-methyl-trans-dodec-2-enoyl-ACP + proton + Nicotinamide adenine dinucleotide phosphate - reduced -> 10-methyl-dodecanoyl-ACP + Nicotinamide adenine dinucleotide phosphate  (cytosol)

58. 10-methyl-dodecanoyl-ACPmalonyl-[acyl-carrier-protein] C-acyltransferase (decarboxylating), EC 2.3.1.41
   10-methyl-dodecanoyl-ACP + proton + Malonyl-[acyl-carrier protein] -> 12-methyl-3-oxo-tetra-decanoyl-ACP + acyl carrier protein + Carbon dioxide  (cytosol)
   Genes: G370_RS0104215 and fabF

59. 12-methyl-3-oxo-tetra-decanoyl-ACPNADP+ oxidoreductase, EC 1.1.1.100
   12-methyl-3-oxo-tetra-decanoyl-ACP + proton + Nicotinamide adenine dinucleotide phosphate - reduced <-> 12-methyl-3-hydroxy-tetra-decanoyl-ACP + Nicotinamide adenine dinucleotide phosphate  (cytosol)
   Genes: fabG

60. 12-methyl-3-hydroxy-tetra-decanoyl-ACP hydro-lyase, EC 4.2.1.59
   12-methyl-3-hydroxy-tetra-decanoyl-ACP -> 12-methyl-trans-tetra-dec-2-enoyl-ACP + Water  (cytosol)

61. 12-methyl-trans-tetra-dec-2-enoyl-ACPNAD+ oxidoreductase (A-specific), EC 1.3.1.9
   12-methyl-trans-tetra-dec-2-enoyl-ACP + proton + Nicotinamide adenine dinucleotide - reduced -> 12-methyl-tetra-decanoyl-ACP + Nicotinamide adenine dinucleotide  (cytosol)

62. 12-methyl-tetra-decanoyl-ACPmalonyl-[acyl-carrier-protein] C-acyltransferase (decarboxylating), EC 2.3.1.41
   12-methyl-tetra-decanoyl-ACP + proton + Malonyl-[acyl-carrier protein] -> 14-methyl-3-oxo-hexa-decanoyl-ACP + acyl carrier protein + Carbon dioxide  (cytosol)
   Genes: G370_RS0104215 and fabF

63. 14-methyl-3-oxo-hexa-decanoyl-ACPNADP+ oxidoreductase, EC 1.1.1.100
   14-methyl-3-oxo-hexa-decanoyl-ACP + proton + Nicotinamide adenine dinucleotide phosphate - reduced <-> 14-methyl-3-hydroxy-hexa-decanoyl-ACP + Nicotinamide adenine dinucleotide phosphate  (cytosol)
   Genes: fabG

64. 14-methyl-3-hydroxy-hexa-decanoyl-ACP hydro-lyase, EC 4.2.1.59
   14-methyl-3-hydroxy-hexa-decanoyl-ACP -> 14-methyl-trans-hexa-dec-2-enoyl-ACP + Water  (cytosol)

65. 14mtpalm2eACP[c][e]:nad[c]P+ oxidoreductase (A-specific), EC 1.3.1.10
   14-methyl-trans-hexa-dec-2-enoyl-ACP + proton + Nicotinamide adenine dinucleotide phosphate - reduced -> 14-methyl-hexa-decanoyl-ACP + Nicotinamide adenine dinucleotide phosphate  (cytosol)

66. 4-methyl-pentanoyl-ACPmalonyl-[acyl-carrier-protein] C-acyltransferase (decarboxylating), EC 2.3.1.41
   4-methyl-pentanoyl-ACP + proton + Malonyl-[acyl-carrier protein] -> 6-methyl-3-oxo-heptanoyl-ACP + acyl carrier protein + Carbon dioxide  (cytosol)
   Genes: fabF and G370_RS0104215

67. 6-methyl-3-oxo-heptanoyl-ACPNADP+ oxidoreductase, EC 1.1.1.100
   6-methyl-3-oxo-heptanoyl-ACP + proton + Nicotinamide adenine dinucleotide phosphate - reduced <-> 6-methyl-3-hydroxy-heptanoyl-ACP + Nicotinamide adenine dinucleotide phosphate  (cytosol)
   Genes: fabG

68. 3-oxoacyl-[acyl-carrier-protein] synthase (n-C6:0), EC 2.3.1.41
   Butyryl-ACP (n-C4:0ACP) + proton + Malonyl-[acyl-carrier protein] -> 3-Oxohexanoyl-[acyl-carrier protein] + acyl carrier protein + Carbon dioxide  (cytosol)
   Genes: (fabF and G370_RS0104215) or fabB

69. 3-oxoacyl-[acyl-carrier-protein] reductase (n-C6:0), EC 1.1.1.100
   3-Oxohexanoyl-[acyl-carrier protein] + proton + Nicotinamide adenine dinucleotide phosphate - reduced <-> (R)-3-Hydroxyhexanoyl-[acyl-carrier protein] + Nicotinamide adenine dinucleotide phosphate  (cytosol)
   Genes: fabG

70. 6-methyl-heptanoyl-ACPmalonyl-[acyl-carrier-protein] C-acyltransferase (decarboxylating), EC 2.3.1.41
   6-methyl-heptanoyl-ACP + proton + Malonyl-[acyl-carrier protein] -> 8-methyl-3-oxo-nonanoyl-ACP + acyl carrier protein + Carbon dioxide  (cytosol)
   Genes: G370_RS0104215 and fabF

71. 8-methyl-3-oxo-nonanoyl-ACPNADP+ oxidoreductase, EC 1.1.1.100
   8-methyl-3-oxo-nonanoyl-ACP + proton + Nicotinamide adenine dinucleotide phosphate - reduced <-> 8-methyl-3-hydroxy-nonanoyl-ACP + Nicotinamide adenine dinucleotide phosphate  (cytosol)
   Genes: fabG

72. 3-oxoacyl-[acyl-carrier-protein] synthase (n-C8:0), EC 2.3.1.41
   proton + Hexanoyl-ACP (n-C6:0ACP) + Malonyl-[acyl-carrier protein] -> 3-Oxooctanoyl-[acyl-carrier protein] + acyl carrier protein + Carbon dioxide  (cytosol)
   Genes: (fabF and G370_RS0104215) or fabB

73. 3-oxoacyl-[acyl-carrier-protein] reductase (n-C8:0), EC 1.1.1.100
   3-Oxooctanoyl-[acyl-carrier protein] + proton + Nicotinamide adenine dinucleotide phosphate - reduced <-> (R)-3-Hydroxyoctanoyl-[acyl-carrier protein] + Nicotinamide adenine dinucleotide phosphate  (cytosol)
   Genes: fabG

74. 8-methyl-nonanoyl-ACPmalonyl-[acyl-carrier-protein] C-acyltransferase (decarboxylating), EC 2.3.1.41
   8-methyl-nonanoyl-ACP + proton + Malonyl-[acyl-carrier protein] -> 10-methyl-3-oxo-undecanoyl-ACP + acyl carrier protein + Carbon dioxide  (cytosol)
   Genes: G370_RS0104215 and fabF

75. 10-methyl-3-oxo-undecanoyl-ACPNADP+ oxidoreductase, EC 1.1.1.100
   10-methyl-3-oxo-undecanoyl-ACP + proton + Nicotinamide adenine dinucleotide phosphate - reduced <-> 10-methyl-3-hydroxy-undecanoyl-ACP + Nicotinamide adenine dinucleotide phosphate  (cytosol)
   Genes: fabG

76. 3-hydroxyacyl-CoA dehydratase (3-hydroxyisobutyryl-CoA), EC 4.2.1.17
   2-Methylprop-2-enoyl-CoA + Water -> (S)-3-Hydroxyisobutyryl-CoA  (cytosol)
   Genes: G370_RS0118085 or (G370_RS0118080 or G370_RS0114865 or G370_RS0115685 or G370_RS0103140 or rpfF or G370_RS0103140 or G370_RS0118085 or G370_RS0120000 or G370_RS0101855)

77. 2-Methylprop-2-enoyl-CoA (2-Methylbut-2-enoyl-CoA), EC 4.2.1.17
   2-methylcrotonoyl-CoA(4-) + Water <-> (2S,3S)-3-hydroxy-2-methylbutanoyl-CoA(4-)  (cytosol)
   Genes: (G370_RS0103140 or G370_RS0118085 or G370_RS0120000 or G370_RS0101855 or rpfF or G370_RS0118080 or G370_RS0115685 or G370_RS0103140 or G370_RS0114865) or G370_RS0118085

78. 3-hydroxyacyl-CoA dehydrogenase (2-Methylacetoacetyl-CoA), EC 1.1.1.35
   (2S,3S)-3-hydroxy-2-methylbutanoyl-CoA(4-) + Nicotinamide adenine dinucleotide <-> 2-methylacetoacetyl-CoA(4-) + proton + Nicotinamide adenine dinucleotide - reduced  (cytosol)
   Genes: (G370_RS0118085 and (G370_RS0115670 or G370_RS0120000 or G370_RS0120000 or G370_RS0114865 or G370_RS0114865)) or G370_RS0115670 or (G370_RS0114865 or G370_RS0114865 or G370_RS0120000 or G370_RS0120000 or G370_RS0115670)

79. Fatty-Acid- Coenzyme A Ligase (Tetradecanoate), EC 6.2.1.3
   ATP + Coenzyme A + tetradecanoate (n-C14:0) -> AMP + Diphosphate + Tetradecanoyl-CoA (n-C14:0CoA)  (cytosol)
   Genes: G370_RS0115810 or G370_RS0115810

80. C160 Fatty Acid Activation, EC 6.2.1.3
   ATP + Coenzyme A + Hexadecanoate (n-C16:0) -> AMP + Palmitoyl-CoA (n-C16:0CoA) + Diphosphate  (cytosol)
   Genes: G370_RS0115810 or G370_RS0115810

81. Fatty-Acid- Coenzyme A Ligase (Hexadecenoate)
   ATP + Coenzyme A + Hexadecenoate (n-C16:1) <-> AMP + Hexadecenoyl-CoA (n-C16:1CoA) + Diphosphate  (cytosol)
   Genes: G370_RS0115810 or G370_RS0115810

82. C180 Fatty Acid Activation, EC 6.2.1.3
   ATP + Coenzyme A + octadecanoate (n-C18:0) -> AMP + Diphosphate + Stearoyl-CoA (n-C18:0CoA)  (cytosol)
   Genes: G370_RS0115810 or G370_RS0115810

83. C181 Fatty Acid Activation, EC 6.2.1.3
   ATP + Coenzyme A + octadecenoate (n-C18:1) -> AMP + Octadecenoyl-CoA (n-C18:1CoA) + Diphosphate  (cytosol)
   Genes: G370_RS0115810 or G370_RS0115810

84. fatty-acid--CoA ligase (ANTEISO15), EC 6.2.1.3
   ATP + Coenzyme A + Fatty acid (Anteiso-C15:0) <-> fa4coa,Anteiso-C15:0 CoA Anteisopentadecanoyl-CoA + AMP + Diphosphate  (cytosol)
   Genes: G370_RS0115810 or G370_RS0115810

85. fatty-acid--CoA ligase (ANTEISO17), EC 6.2.1.3
   ATP + Coenzyme A + Fatty acid (Anteiso-C17:0) <-> fa12coa,Anteiso-C17:0 CoA Anteisoheptadecanoyl-CoA + AMP + Diphosphate  (cytosol)
   Genes: G370_RS0115810 or G370_RS0115810

86. fatty-acid--CoA ligase (ISO14), EC 6.2.1.3
   ATP + Coenzyme A + Fatty acid (Iso-C14:0) <-> AMP + fa1coa,Iso-C14:0 CoA Isotetradecanoyl-CoA + Diphosphate  (cytosol)
   Genes: G370_RS0115810 or G370_RS0115810

87. fatty-acid--CoA ligase (ISO15), EC 6.2.1.3
   ATP + Coenzyme A + Fatty acid (Iso-C15:0) <-> AMP + fa3coa,Iso-C15:0 CoA Isopentadecanoyl-CoA + Diphosphate  (cytosol)
   Genes: G370_RS0115810 or G370_RS0115810

88. fatty-acid--CoA ligase (ISO16), EC 6.2.1.3
   ATP + Coenzyme A + Fatty acid (iso-C16:0) <-> AMP + fa6coa,Iso-C16:0 CoA Isohexadecanoyl-CoA + Diphosphate  (cytosol)
   Genes: G370_RS0115810 or G370_RS0115810

89. fatty-acid--CoA ligase (ISO17), EC 6.2.1.3
   ATP + Coenzyme A + Fatty acid (Iso-C17:0) <-> AMP + fa11coa, Iso-C17:0 CoA Isoheptadecanoyl-CoA + Diphosphate  (cytosol)
   Genes: G370_RS0115810 or G370_RS0115810

90. 3-hydroxyacyl-CoA dehydrogenase (acetoacetyl-CoA), EC 1.1.1.35
   Acetoacetyl-CoA + proton + Nicotinamide adenine dinucleotide - reduced <-> (S)-3-hydroxybutanoyl-CoA(4-) + Nicotinamide adenine dinucleotide  (cytosol)
   Genes: (G370_RS0118085 and (G370_RS0114865 or G370_RS0114865 or G370_RS0120000 or G370_RS0120000 or G370_RS0115670)) or (G370_RS0115670 or G370_RS0120000 or G370_RS0120000 or G370_RS0114865 or G370_RS0114865)

91. 3-hydroxyacyl-CoA dehydratase (3-hydroxybutanoyl-CoA), EC 4.2.1.17
   (S)-3-hydroxybutanoyl-CoA(4-) <-> crotonoyl-CoA(4-) + Water  (cytosol)
   Genes: G370_RS0103140 or G370_RS0118085 or G370_RS0101855 or G370_RS0120000 or rpfF or G370_RS0103140 or G370_RS0115685 or G370_RS0114865 or G370_RS0118080

92. 3-hydroxyacyl-CoA dehydrogenase (3-oxohexanoyl-CoA), EC 1.1.1.35
   3-Oxohexanoyl-CoA + proton + Nicotinamide adenine dinucleotide - reduced <-> (S)-3-Hydroxyhexanoyl-CoA + Nicotinamide adenine dinucleotide  (cytosol)
   Genes: ((G370_RS0120000 or G370_RS0120000 or G370_RS0114865 or G370_RS0114865 or G370_RS0115670) and G370_RS0118085) or (G370_RS0120000 or G370_RS0120000 or G370_RS0114865 or G370_RS0114865 or G370_RS0115670)

93. 3-hydroxyacyl-CoA dehydrogenase (3-oxooctanoyl-CoA), EC 1.1.1.35
   3-Oxooctanoyl-CoA + proton + Nicotinamide adenine dinucleotide - reduced <-> (S)-3-Hydroxyoctanoyl-CoA + Nicotinamide adenine dinucleotide  (cytosol)
   Genes: (G370_RS0118085 and (G370_RS0115670 or G370_RS0114865 or G370_RS0114865 or G370_RS0120000 or G370_RS0120000)) or (G370_RS0120000 or G370_RS0120000 or G370_RS0114865 or G370_RS0114865 or G370_RS0115670)

94. 3-hydroxyacyl-CoA dehydratase (3-hydroxyoctanoyl-CoA), EC 4.2.1.17
   (S)-3-Hydroxyoctanoyl-CoA <-> Water + trans-Oct-2-enoyl-CoA  (cytosol)
   Genes: G370_RS0114865 or G370_RS0103140 or G370_RS0115685 or G370_RS0118080 or rpfF or G370_RS0120000 or G370_RS0101855 or G370_RS0118085 or G370_RS0103140

95. 3-hydroxyacyl-CoA dehydrogenase (3-oxodecanoyl-CoA), EC 1.1.1.35
   3-Oxodecanoyl-CoA + proton + Nicotinamide adenine dinucleotide - reduced <-> (S)-3-Hydroxydecanoyl-CoA + Nicotinamide adenine dinucleotide  (cytosol)
   Genes: (G370_RS0118085 and (G370_RS0115670 or G370_RS0120000 or G370_RS0120000 or G370_RS0114865 or G370_RS0114865)) or (G370_RS0114865 or G370_RS0114865 or G370_RS0120000 or G370_RS0120000 or G370_RS0115670)

96. 3-hydroxyacyl-CoA dehydratase (3-hydroxydecanoyl-CoA), EC 4.2.1.17
   (S)-3-Hydroxydecanoyl-CoA <-> trans-Dec-2-enoyl-CoA + Water  (cytosol)
   Genes: G370_RS0114865 or G370_RS0115685 or G370_RS0103140 or G370_RS0118080 or rpfF or G370_RS0118085 or G370_RS0103140 or G370_RS0101855 or G370_RS0120000

97. 3-hydroxyacyl-CoA dehydrogenase (3-oxododecanoyl-CoA), EC 1.1.1.35
   3-Oxododecanoyl-CoA + proton + Nicotinamide adenine dinucleotide - reduced <-> (S)-3-Hydroxydodecanoyl-CoA + Nicotinamide adenine dinucleotide  (cytosol)
   Genes: (G370_RS0118085 and (G370_RS0114865 or G370_RS0114865 or G370_RS0120000 or G370_RS0120000 or G370_RS0115670)) or (G370_RS0115670 or G370_RS0114865 or G370_RS0114865 or G370_RS0120000 or G370_RS0120000)

98. 3-hydroxyacyl-CoA dehydratase (3-hydroxydodecanoyl-CoA), EC 4.2.1.17
   (S)-3-Hydroxydodecanoyl-CoA <-> trans-Dodec-2-enoyl-CoA + Water  (cytosol)
   Genes: rpfF or G370_RS0103140 or G370_RS0118085 or G370_RS0101855 or G370_RS0120000 or G370_RS0114865 or G370_RS0115685 or G370_RS0103140 or G370_RS0118080

99. 3-hydroxyacyl-CoA dehydrogenase (3-oxotetradecanoyl-CoA), EC 1.1.1.35
   3-Oxotetradecanoyl-CoA + proton + Nicotinamide adenine dinucleotide - reduced <-> (S)-3-Hydroxytetradecanoyl-CoA + Nicotinamide adenine dinucleotide  (cytosol)
   Genes: ((G370_RS0114865 or G370_RS0114865 or G370_RS0120000 or G370_RS0120000 or G370_RS0115670) and G370_RS0118085) or (G370_RS0120000 or G370_RS0120000 or G370_RS0114865 or G370_RS0114865 or G370_RS0115670)

100. 3-hydroxyacyl-CoA dehydratase (3-hydroxytetradecanoyl-CoA), EC 4.2.1.17
   (S)-3-Hydroxytetradecanoyl-CoA <-> Water + trans-Tetradec-2-enoyl-CoA  (cytosol)
   Genes: G370_RS0118080 or G370_RS0114865 or G370_RS0115685 or G370_RS0103140 or rpfF or G370_RS0103140 or G370_RS0118085 or G370_RS0120000 or G370_RS0101855

101. 3-hydroxyacyl-CoA dehydrogenase (3-oxohexadecanoyl-CoA), EC 1.1.1.35
   3-oxopalmitoyl-CoA(4-) + proton + Nicotinamide adenine dinucleotide - reduced <-> (S)-3-Hydroxyhexadecanoyl-CoA + Nicotinamide adenine dinucleotide  (cytosol)
   Genes: (G370_RS0118085 and (G370_RS0114865 or G370_RS0114865 or G370_RS0120000 or G370_RS0120000 or G370_RS0115670)) or (G370_RS0115670 or G370_RS0114865 or G370_RS0114865 or G370_RS0120000 or G370_RS0120000)

102. 3-hydroxyacyl-CoA dehydratase (3-hydroxyhexadecanoyl-CoA), EC 4.2.1.17
   (S)-3-Hydroxyhexadecanoyl-CoA <-> Water + trans-Hexadec-2-enoyl-CoA  (cytosol)
   Genes: rpfF or G370_RS0103140 or G370_RS0118085 or G370_RS0101855 or G370_RS0120000 or G370_RS0114865 or G370_RS0103140 or G370_RS0115685 or G370_RS0118080

103. 3-hydroxyadipyl-CoA dehydrogenase (NADH), EC 1.1.1.35
   (3S)-3-Hydroxyadipyl-CoA + Nicotinamide adenine dinucleotide -> proton + Nicotinamide adenine dinucleotide - reduced + 3-Oxoadipyl-CoA  (cytosol)
   Genes: ((G370_RS0114865 or G370_RS0114865 or G370_RS0120000 or G370_RS0120000 or G370_RS0115670) and G370_RS0118085) or (G370_RS0115670 or G370_RS0120000 or G370_RS0120000 or G370_RS0114865 or G370_RS0114865)

104. beta-ketoacyl-ACP synthase, EC 2.3.1.41
   Acetyl-ACP + proton + Malonyl-[acyl-carrier protein] -> acyl carrier protein + Acetoacetyl-ACP + Carbon dioxide  (cytosol)
   Genes: (G370_RS0104215 and fabF) or fabB

105. 3-oxoacyl-[acyl-carrier-protein] reductase (n-C4:0), EC 1.1.1.100
   Acetoacetyl-ACP + proton + Nicotinamide adenine dinucleotide phosphate - reduced <-> (3R)-3-Hydroxyacyl-[acyl-carrier protein] + Nicotinamide adenine dinucleotide phosphate  (cytosol)
   Genes: fabG

106. Palmitoyl Coenzyme A Hydrolase
   arachidyl coenzyme A + Water <-> arachidate + Coenzyme A + proton  (cytosol)
   Genes: WP_050563283.1 or G370_RS0103125

107. Palmitoyl Coenzyme A Hydrolase
   docosanoylcoa + Water <-> Coenzyme A + Behenic acid + proton  (cytosol)
   Genes: fghA or fghA

108. Palmitoyl Coenzyme A Hydrolase, EC 3.1.2.2
   Water + tetracosanoyl-CoA (n-C24:0CoA) <-> Coenzyme A + proton + lignocerate  (cytosol)
   Genes: fghA or fghA

109. RE3237
   Water + nervonyl coenzyme A <-> Coenzyme A + proton + nervonate  (cytosol)
   Genes: fghA or fghA

110. RE3238
   11-cis-eicosenoyl-CoA + Water <-> Eicosenoic acid + Coenzyme A + proton  (cytosol)
   Genes: fghA or fghA

111. RE3239
   cis-13-docosenoyl-CoA + Water <-> Coenzyme A + docosenoic acid (C22:1) + proton  (cytosol)
   Genes: fghA or fghA